AMP biosynthesis via salvage pathway in Candidatus Nitrosacidicoccus tergens

Class: Purine metabolism. Proteins placed by automatic annotation (unreviewed entries).

Sub-pathway: AMP from ADP
Step 1 of 1: adenylate kinase (EC 2.7.4.3). Genes: adk (NSCAC_1403, A0A7G1QAZ1)
  AMP + ATP = 2 ADP [RHEA:12973]

Sub-pathway: AMP from adenine
Step 1 of 1: adenine phosphoribosyltransferase (EC 2.4.2.7). Genes: apt (NSCAC_0875, A0A7G1QA68)
  AMP + diphosphate = 5-phospho-alpha-D-ribose 1-diphosphate + adenine [RHEA:16609]
